Mismatch repair - Flavihumibacter rivuli
KEGG pathway flv03430
Organism: Flavihumibacter rivuli (Prokaryotes > Bacteria > Bacteroidota > Flavihumibacter)
Derived from the reference map by orthology, which does not show that the pathway is active here.
Only part of this genome's gene assignments is listed here.
Class: Genetic Information Processing > Replication and repair

[Genes]
- ligA (KJS94_11630): DNA ligase (NAD+) [K01972; EC 6.5.1.2]
- dnaE (KJS94_01175): DNA polymerase III subunit alpha [K02337; EC 2.7.7.7]
- dnaE (KJS94_06900): DNA polymerase III subunit alpha [K02337; EC 2.7.7.7]
- dnaN (KJS94_13305): DNA polymerase III subunit beta [K02338; EC 2.7.7.7]
- holA (KJS94_05920): DNA polymerase III subunit delta [K02340; EC 2.7.7.7]
- KJS94_04375: GIY-YIG nuclease family protein [K02342; EC 2.7.7.7]
- mutS (KJS94_03635): DNA mismatch repair protein MutS [K03555]
- mutL (KJS94_15940): DNA mismatch repair protein MutL [K03572]
- xseA (KJS94_14150): exodeoxyribonuclease VII large subunit [K03601; EC 3.1.11.6]
- xseB (KJS94_14145): exodeoxyribonuclease VII small subunit [K03602; EC 3.1.11.6]
- recJ (KJS94_00415): single-stranded-DNA-specific exonuclease [K07462; EC 3.1.-.-]
